MapMan bin: Lipid metabolism > phytosterol biosynthesis > plant sterol pathway > sterol delta7 reductase
Species: Malus domestica
Database: MapMan bin assignment (PLAZA 5.0)
Identifier: 5.5.1.6
Parent bin: Lipid metabolism > phytosterol biosynthesis > plant sterol pathway

Genes assigned to this bin (2):
- MD09G1164900
- MD17G1163300
